# dilated cardiomyopathy 2N

Organism: Mus musculus
Source: Rat Genome Database disease ontology annotations
Evidence codes: ISO sequence orthology

A dilated cardiomyopathy characterized by variable age of onset and reduced penetrance. Caused by homozygous or compound heterozygous mutation in the NRAP gene on chromosome 10q25.

Genes annotated directly (1):
- Nrap (nebulin-related anchoring protein): ISO from ClinVar; ISO from OMIM

Identifier: DOID:9009440
Synonyms: CARDIOMYOPATHY, DILATED, 2N; NRAP-RELATED DISORDERS
Parent terms: is a dilated cardiomyopathy
